Organism: Halothiobacillus neapolitanus c2, genome GCF_000024765.1 (Gammaproteobacteria); 21 of 26 orthologous groups of one pathway present.

- AlaS, Alanyl-tRNA synthetase (COG0013; EC 6.1.1.7): HNEAP_RS01770 (WP_041600556.1, 871 aa)
- AspS, Aspartyl-tRNA synthetase (COG0173; EC 6.1.1.12): HNEAP_RS02360 (WP_041600588.1, 594 aa)
- CysS, Cysteinyl-tRNA synthetase (COG0215; EC 6.1.1.16): HNEAP_RS05450 (WP_012823956.1, 454 aa)
- GatA, Asp-tRNAAsn/Glu-tRNAGln amidotransferase A subunit or related amidase (COG0154; EC 6.3.5.7): HNEAP_RS04290 (WP_012823727.1, 464 aa), HNEAP_RS04370 (WP_012823743.1, 391 aa), HNEAP_RS05555 (WP_012823978.1, 616 aa), HNEAP_RS06255 (WP_012824115.1, 490 aa)
- GatB, Asp-tRNAAsn/Glu-tRNAGln amidotransferase B subunit (COG0064): HNEAP_RS06250 (WP_133484618.1, 489 aa)
- GatC, Asp-tRNAAsn/Glu-tRNAGln amidotransferase C subunit (COG0721): HNEAP_RS06260 (WP_012824117.1, 95 aa)
- GlyS, Glycyl-tRNA synthetase beta subunit (COG0751; EC 6.1.1.14): HNEAP_RS10215 (WP_012824904.1, 692 aa)
- GlyQ, Glycyl-tRNA synthetase alpha subunit (COG0752; EC 6.1.1.14): HNEAP_RS10210 (WP_012824903.1, 308 aa)
- HisS, Histidyl-tRNA synthetase (COG0124; EC 6.1.1.21): HNEAP_RS10945 (WP_012825043.1, 430 aa)
- IleS, Isoleucyl-tRNA synthetase (COG0060; EC 6.1.1.5): HNEAP_RS11125 (WP_041600444.1, 938 aa)
- LeuS, Leucyl-tRNA synthetase (COG0495; EC 6.1.1.4): HNEAP_RS08685 (WP_041600945.1, 817 aa)
- LysU, Lysyl-tRNA synthetase (class II) (COG1190; EC 6.1.1.6): HNEAP_RS02100 (WP_012823315.1, 511 aa)
- MetG, Methionyl-tRNA synthetase (COG0143; EC 6.1.1.10): HNEAP_RS05295 (WP_012823925.1, 685 aa)
- PheS, Phenylalanyl-tRNA synthetase alpha subunit (COG0016; EC 6.1.1.20): HNEAP_RS06605 (WP_243726327.1, 321 aa)
- PheT, Phenylalanyl-tRNA synthetase beta subunit (COG0072; EC 6.1.1.20): HNEAP_RS06600 (WP_012824184.1, 799 aa)
- ProS, Prolyl-tRNA synthetase (COG0442; EC 6.1.1.15): HNEAP_RS03215 (WP_012823524.1, 568 aa)
- SerS, Seryl-tRNA synthetase (COG0172; EC 6.1.1.11): HNEAP_RS07815 (WP_012824424.1, 431 aa)
- TrpS, Tryptophanyl-tRNA synthetase (COG0180; EC 6.1.1.2): HNEAP_RS10055 (WP_012824874.1, 336 aa)
- TyrS, Tyrosyl-tRNA synthetase (COG0162; EC 6.1.1.1): HNEAP_RS10660 (WP_012824987.1, 402 aa)
- ThrS, Threonyl-tRNA synthetase (COG0441; EC 6.1.1.3): HNEAP_RS06625 (WP_012824189.1, 637 aa)
- ValS, Valyl-tRNA synthetase (COG0525; EC 6.1.1.9): HNEAP_RS06900 (WP_012824245.1, 952 aa)
Not found in this genome: AsnS (COG0017), ArgS (COG0018), GRS1 (COG0423), LysS (COG1384), SepRS (COG2024)

Pathway or system: Aminoacyl-tRNA synthetases.
